MapMan bin: Photosynthesis > photophosphorylation > photosystem II > LHC-II complex > component LHCq
Species: Saccharum spontaneum
Database: MapMan bin assignment (PLAZA 5.0)
Identifier: 1.1.1.1.5
Parent bin: Photosynthesis > photophosphorylation > photosystem II > LHC-II complex

Genes assigned to this bin (2):
- Sspon.02G0039230-2C
- Sspon.02G0039230-3D
